Citrate cycle (TCA cycle) - Amphiprion ocellaris (clown anemonefish)
KEGG pathway aoce00020
Organism: Amphiprion ocellaris (clown anemonefish) (Eukaryotes > Animals > Fishes > other Teleostei)
Genes are placed on KEGG's reference pathway by orthology. The organism may not use every step.
Class: Metabolism > Carbohydrate metabolism

## Citrate cycle (TCA cycle, Krebs cycle) (module M00009, complete in this genome)
1. Acetyl-CoA + Oxaloacetate <=> Citrate. Citrate + CoA <=> Acetyl-CoA + H2O + Oxaloacetate (R00351, EC 2.3.3.1). Catalysed by citrate synthase: cs (111581808).
2. Citrate <=> Isocitrate. Citrate <=> cis-Aconitate + H2O (R01325, EC 4.2.1.3). Catalysed by aconitate hydratase: 111570322, aco2 (111574399), aco1 (111581171). Then: Isocitrate <=> cis-Aconitate + H2O (R01900, EC 4.2.1.3). Catalysed by aconitate hydratase: 111570322, aco2, aco1. Alternatively: Citrate <=> Isocitrate (R01324, EC 4.2.1.3). Catalysed by aconitate hydratase: 111570322, aco2, aco1.
3. Isocitrate => 2-Oxoglutarate. Isocitrate + NADP+ <=> Oxalosuccinate + NADPH + H+ (R01899, EC 1.1.1.42). Catalysed by isocitrate dehydrogenase: idh2 (111582091), idh1 (111585775), 111587580. Then: Oxalosuccinate <=> 2-Oxoglutarate + CO2 (R00268, EC 1.1.1.42). Catalysed by isocitrate dehydrogenase: idh2, idh1, 111587580. Alternatively: Isocitrate + NADP+ <=> 2-Oxoglutarate + CO2 + NADPH + H+ (R00267, EC 1.1.1.42). Catalysed by isocitrate dehydrogenase: idh2, idh1, 111587580. Alternatively: Isocitrate + NAD+ <=> 2-Oxoglutarate + CO2 + NADH + H+ (R00709, EC 1.1.1.41). Catalysed by isocitrate dehydrogenase (NAD+): 111564476, 111567961, 111569363, idh3g (111576520), idh3b (111578747), idh3a (111581263).
4. 2-Oxoglutarate + Enzyme N6-(lipoyl)lysine => [Dihydrolipoyllysine-residue succinyltransferase] S-succinyldihydrolipoyllysine. 2-Oxoglutarate + Thiamin diphosphate <=> 3-Carboxy-1-hydroxypropyl-ThPP + CO2 (R00621, EC 1.2.4.2). Catalysed by 2-oxoglutarate dehydrogenase E1 component: ogdhl (111564369), ogdhb (111570189), ogdha (111571237). Then: 3-Carboxy-1-hydroxypropyl-ThPP + Enzyme N6-(lipoyl)lysine <=> [Dihydrolipoyllysine-residue succinyltransferase] S-succinyldihydrolipoyllysine + Thiamin diphosphate (R03316, EC 1.2.4.2). Catalysed by 2-oxoglutarate dehydrogenase E1 component: ogdhl, ogdhb, ogdha. Alternatively: 2-Oxoglutarate + Enzyme N6-(lipoyl)lysine <=> [Dihydrolipoyllysine-residue succinyltransferase] S-succinyldihydrolipoyllysine + CO2 (R01700, EC 1.2.4.2). Catalysed by 2-oxoglutarate dehydrogenase E1 component: ogdhl, ogdhb, ogdha.
5. [Dihydrolipoyllysine-residue succinyltransferase] S-succinyldihydrolipoyllysine <=> Succinyl-CoA + Enzyme N6-(dihydrolipoyl)lysine. Succinyl-CoA + Enzyme N6-(dihydrolipoyl)lysine <=> CoA + [Dihydrolipoyllysine-residue succinyltransferase] S-succinyldihydrolipoyllysine (R02570, EC 2.3.1.61). Catalysed by 2-oxoglutarate dehydrogenase E2 component (dihydrolipoamide succinyltransferase): dlst (111577217), 111583364.
6. Enzyme N6-(dihydrolipoyl)lysine <=> Enzyme N6-(lipoyl)lysine. Enzyme N6-(dihydrolipoyl)lysine + NAD+ <=> Enzyme N6-(lipoyl)lysine + NADH + H+ (R07618, EC 1.8.1.4). Catalysed by dihydrolipoyl dehydrogenase: dldh (111567523).
7. Succinyl-CoA <=> Succinate. GTP + Succinate + CoA <=> GDP + Orthophosphate + Succinyl-CoA (R00432, EC 6.2.1.4). Catalysed by succinyl-CoA synthetase alpha subunit: suclg1 (111567773); succinyl-CoA synthetase beta subunit: sucla2 (111570839), suclg2 (111588787). Alternatively: ITP + Succinate + CoA <=> IDP + Orthophosphate + Succinyl-CoA (R00727, EC 6.2.1.4). Catalysed by succinyl-CoA synthetase alpha subunit: suclg1; succinyl-CoA synthetase beta subunit: sucla2, suclg2.
8. Succinate <=> Fumarate. Quinone + Succinate <=> Hydroquinone + Fumarate (R02164, EC 1.3.5.1). Catalysed by succinate dehydrogenase (ubiquinone) flavoprotein subunit: sdha (111572960); succinate dehydrogenase (ubiquinone) iron-sulfur subunit: 111564743, sdhb (111574361); succinate dehydrogenase (ubiquinone) cytochrome b560 subunit: sdhc (111574631); succinate dehydrogenase (ubiquinone) membrane anchor subunit: sdhdb (111571475).
9. Fumarate <=> (S)-Malate. (S)-Malate <=> Fumarate + H2O (R01082, EC 4.2.1.2). Catalysed by fumarate hydratase, class II: fh (111564942).
10. (S)-Malate <=> Oxaloacetate. (S)-Malate + NAD+ <=> Oxaloacetate + NADH + H+ (R00342, EC 1.1.1.37). Catalysed by malate dehydrogenase: 111583457, mdh1ab (111585118); malate dehydrogenase: mdh2 (111562480).

## Pyruvate oxidation, pyruvate => acetyl-CoA (module M00307, complete in this genome)
1. Pyruvate + Thiamin diphosphate => 2-(alpha-Hydroxyethyl)thiamine diphosphate. Pyruvate + Thiamin diphosphate <=> 2-(alpha-Hydroxyethyl)thiamine diphosphate + CO2 (R00014, EC 1.2.4.1). Catalysed by pyruvate dehydrogenase E1 component subunit alpha: pdha1b (111564564), pdha1a (111573817); pyruvate dehydrogenase E1 component subunit beta: pdhb (111575268).
2. 2-(alpha-Hydroxyethyl)thiamine diphosphate + Enzyme N6-(lipoyl)lysine <=> [Dihydrolipoyllysine-residue acetyltransferase] S-acetyldihydrolipoyllysine + Thiamin diphosphate (R03270, EC 1.2.4.1). Catalysed by pyruvate dehydrogenase E1 component subunit alpha: pdha1b, pdha1a; pyruvate dehydrogenase E1 component subunit beta: pdhb.
3. [Dihydrolipoyllysine-residue acetyltransferase] S-acetyldihydrolipoyllysine <=> Acetyl-CoA + Enzyme N6-(dihydrolipoyl)lysine. Acetyl-CoA + Enzyme N6-(dihydrolipoyl)lysine <=> CoA + [Dihydrolipoyllysine-residue acetyltransferase] S-acetyldihydrolipoyllysine (R02569, EC 2.3.1.12). Catalysed by pyruvate dehydrogenase E2 component (dihydrolipoyllysine-residue acetyltransferase): dlat (111580642), 111580783.
  Alternative to steps 1-3: Pyruvate => Acetyl-CoA. Pyruvate + CoA + NAD+ <=> Acetyl-CoA + CO2 + NADH + H+ (R00209, EC 1.2.1.104). Catalysed by pyruvate dehydrogenase E1 component subunit alpha: pdha1b, pdha1a; pyruvate dehydrogenase E1 component subunit beta: pdhb; dihydrolipoyl dehydrogenase: dldh; pyruvate dehydrogenase E2 component (dihydrolipoyllysine-residue acetyltransferase): dlat, 111580783.
4. Enzyme N6-(dihydrolipoyl)lysine <=> Enzyme N6-(lipoyl)lysine. Reaction R07618 (dldh), as in step 6 of module M00009.

## Further reactions
  Acetyl-CoA + Oxaloacetate <=> Citrate. ATP + Citrate + CoA <=> ADP + Orthophosphate + Acetyl-CoA + Oxaloacetate (R00352, EC 2.3.3.8). Catalysed by ATP citrate (pro-S)-lyase: aclyb (111566731), aclya (111584364).
  Oxaloacetate => Phosphoenolpyruvate. GTP + Oxaloacetate <=> GDP + Phosphoenolpyruvate + CO2 (R00431, EC 4.1.1.32). Catalysed by phosphoenolpyruvate carboxykinase (GTP): pck1 (111566859), pck2 (111579341).
  Oxaloacetate => Phosphoenolpyruvate. ITP + Oxaloacetate <=> IDP + Phosphoenolpyruvate + CO2 (R00726, EC 4.1.1.32). Catalysed by phosphoenolpyruvate carboxykinase (GTP): pck1, pck2.
  Pyruvate => Oxaloacetate. ATP + Pyruvate + HCO3- <=> ADP + Orthophosphate + Oxaloacetate (R00344, EC 6.4.1.1). Catalysed by pyruvate carboxylase: pcxb (111578532).

## Modules complete in this genome
  Citrate cycle, first carbon oxidation, oxaloacetate => 2-oxoglutarate (M00010)
  Citrate cycle, second carbon oxidation, 2-oxoglutarate => oxaloacetate (M00011)
  Gluconeogenesis, oxaloacetate => fructose-6P (M00003)
  Citrate cycle (TCA cycle, Krebs cycle) (M00009)
  Pyruvate oxidation, pyruvate => acetyl-CoA (M00307)
